Pathway: Fatty acid degradation - Myroides odoratimimus
KEGG pathway mod00071
Organism: Myroides odoratimimus (Prokaryotes > Bacteria > Bacteroidota > Myroides)
Genes are placed on KEGG's reference pathway by orthology. The organism may not use every step.
Class: Metabolism > Lipid metabolism

Reactions:
- (S)-3-Hydroxyhexadecanoyl-CoA <=> 3-Oxopalmitoyl-CoA. (S)-3-Hydroxyhexadecanoyl-CoA + NAD+ <=> 3-Oxopalmitoyl-CoA + NADH + H+ (R04737, EC 1.1.1.35). Catalysed by 3-hydroxyacyl-CoA dehydrogenase: AS202_12945.
- 3-Oxopalmitoyl-CoA <=> Tetradecanoyl-CoA + Acetyl-CoA. Tetradecanoyl-CoA + Acetyl-CoA <=> CoA + 3-Oxopalmitoyl-CoA (R03991, EC 2.3.1.16). Catalysed by acetyl-CoA acyltransferase: AS202_12940.
- (S)-3-Hydroxytetradecanoyl-CoA <=> 3-Oxotetradecanoyl-CoA. (S)-3-Hydroxytetradecanoyl-CoA + NAD+ <=> 3-Oxotetradecanoyl-CoA + NADH (R04739, EC 1.1.1.35). Catalysed by 3-hydroxyacyl-CoA dehydrogenase: AS202_12945.
- 3-Oxotetradecanoyl-CoA <=> Lauroyl-CoA + Acetyl-CoA. Lauroyl-CoA + Acetyl-CoA <=> CoA + 3-Oxotetradecanoyl-CoA (R03858, EC 2.3.1.16). Catalysed by acetyl-CoA acyltransferase: AS202_12940.
- (S)-3-Hydroxydodecanoyl-CoA <=> 3-Oxododecanoyl-CoA. (S)-3-Hydroxydodecanoyl-CoA + NAD+ <=> 3-Oxododecanoyl-CoA + NADH + H+ (R04741, EC 1.1.1.35). Catalysed by 3-hydroxyacyl-CoA dehydrogenase: AS202_12945.
- 3-Oxododecanoyl-CoA <=> Decanoyl-CoA + Acetyl-CoA. Decanoyl-CoA + Acetyl-CoA <=> CoA + 3-Oxododecanoyl-CoA (R04742, EC 2.3.1.16). Catalysed by acetyl-CoA acyltransferase: AS202_12940.
- (S)-Hydroxydecanoyl-CoA <=> 3-Oxodecanoyl-CoA. (S)-Hydroxydecanoyl-CoA + NAD+ <=> 3-Oxodecanoyl-CoA + NADH + H+ (R04743, EC 1.1.1.35). Catalysed by 3-hydroxyacyl-CoA dehydrogenase: AS202_12945.
- 3-Oxodecanoyl-CoA <=> Octanoyl-CoA + Acetyl-CoA. Octanoyl-CoA + Acetyl-CoA <=> CoA + 3-Oxodecanoyl-CoA (R03778, EC 2.3.1.16). Catalysed by acetyl-CoA acyltransferase: AS202_12940.
- (S)-3-Hydroxyoctanoyl-CoA <=> 3-Oxooctanoyl-CoA. (S)-3-Hydroxyoctanoyl-CoA + NAD+ <=> 3-Oxooctanoyl-CoA + NADH + H+ (R04745, EC 1.1.1.35). Catalysed by 3-hydroxyacyl-CoA dehydrogenase: AS202_12945.
- 3-Oxooctanoyl-CoA <=> Hexanoyl-CoA + Acetyl-CoA. Hexanoyl-CoA + Acetyl-CoA <=> CoA + 3-Oxooctanoyl-CoA (R04747, EC 2.3.1.16). Catalysed by acetyl-CoA acyltransferase: AS202_12940.
- (S)-Hydroxyhexanoyl-CoA <=> 3-Oxohexanoyl-CoA. (S)-Hydroxyhexanoyl-CoA + NAD+ <=> 3-Oxohexanoyl-CoA + NADH + H+ (R04748, EC 1.1.1.35). Catalysed by 3-hydroxyacyl-CoA dehydrogenase: AS202_12945.
- 3-Oxohexanoyl-CoA <=> Butanoyl-CoA + Acetyl-CoA. Acetyl-CoA + Butanoyl-CoA <=> CoA + 3-Oxohexanoyl-CoA (R01177, EC 2.3.1.16, 2.3.1.9). Catalysed by acetyl-CoA C-acetyltransferase: AS202_00670; acetyl-CoA acyltransferase: AS202_12940.
- (S)-3-Hydroxybutanoyl-CoA <=> Acetoacetyl-CoA. (S)-3-Hydroxybutanoyl-CoA + NAD+ <=> Acetoacetyl-CoA + NADH + H+ (R01975, EC 1.1.1.35). Catalysed by 3-hydroxyacyl-CoA dehydrogenase: AS202_12945.
- Acetoacetyl-CoA <=> Acetyl-CoA. 2 Acetyl-CoA <=> CoA + Acetoacetyl-CoA (R00238, EC 2.3.1.16, 2.3.1.9). Catalysed by acetyl-CoA C-acetyltransferase: AS202_00670; acetyl-CoA acyltransferase: AS202_12940.
- Hexadecanoic acid <=> Palmitoyl-CoA. ATP + Hexadecanoic acid + CoA <=> AMP + Palmitoyl-CoA + Diphosphate (R01280, EC 6.2.1.3). Catalysed by long-chain-fatty-acid---CoA ligase: AS202_12955.
- Glutaryl-CoA => Crotonoyl-CoA. Glutaryl-CoA + FAD <=> FADH2 + Crotonoyl-CoA + CO2 (R02487, EC 1.3.8.6). Catalysed by glutaryl-CoA dehydrogenase: AS202_06945.
- Primary alcohol <=> Aldehyde. Primary alcohol + NAD+ <=> Aldehyde + NADH + H+ (R00623, EC 1.1.1.1). Catalysed by alcohol dehydrogenase, propanol-preferring: AS202_17980.
- Aldehyde <=> Fatty acid. Aldehyde + NAD+ + H2O <=> Fatty acid + NADH + H+ (R00631, EC 1.2.1.3). Catalysed by aldehyde dehydrogenase (NAD+): AS202_13070.

Modules complete in this genome:
- beta-Oxidation, acyl-CoA synthesis (M00086)
